A pathway in Pan troglodytes.

Interactions (the order is not curated; it follows the arrows of the diagram):
1. Early endosome leads to Late endosome (promoted by (RAB5A, RAB5B, RAB5C))
2. Late endosome leads to MVB
3. Late endosome leads to MVB (promoted by HGS, PDCD6IP)
4. PDCD6IP [nucleus] leads to PDCD6IP
5. RAB27A [nucleus] leads to RAB27A [nucleus]
6. Manumycin A [nucleus] inhibits (ARAF, MAPK1, BRAF, RAF1, RRAS, RRAS2, MRAS, HRAS, KRAS, NRAS, MAPK3)
7. (ARAF, MAPK1, BRAF, RAF1, RRAS, RRAS2, MRAS, HRAS, KRAS, NRAS, MAPK3) leads to Proliferation [nucleus]
8. Proliferation [nucleus] leads to HNRNPH1 [nucleus]
9. HNRNPH1 [nucleus] leads to (RAB27A, RRAS, RRAS2, MRAS, HRAS, KRAS, NRAS, PDCD6IP)
10. (RAB27A, RRAS, RRAS2, MRAS, HRAS, KRAS, NRAS, PDCD6IP) leads to (ARAF, MAPK1, BRAF, RAF1, RRAS, RRAS2, MRAS, HRAS, KRAS, NRAS, MAPK3)

Genes and proteins (18): RAB27A, ARAF, MAPK1, PDCD6IP, HNRNPH1, BRAF, RAF1, RRAS, RRAS2, MRAS, HRAS, KRAS, NRAS, MAPK3, RAB5A, RAB5B, RAB5C, HGS

Metabolites: Manumycin A (CHEBI:29623)

This is the pathway: Inhibition of exosome biogenesis and secretion by manumycin A in CRPC cells
Pan troglodytes pathway, WikiPathways WP4301
This pathway was inferred from Homo sapiens pathway WP4301.gpml (WP4301_r142102) with a 100.0% conversion rate.
Classified as: prostate cancer; Ras family mediated signaling pathway; drug pathway; neoplastic cell

Schematic representation of inhibition of exosome biogenesis and secretion by the antibiotic Manumycin A (MA) in castration-resistant prostate cancer cells (CRPC) cells. The inhibition of Ras/Raf/ERK1/2 pathway by MA leads to transcriptional down-regulation of hnRNP H1. A decrease in hnRNP H1 transcripts leads to inhibition of exosome biogenesis and secretion by suppressing ALIX and RAB27A. 
Description from Datta et al.

Diagram labels: Legend; ESCRT-independent pathway
References:
- Datta A et al. (2017) Manumycin A suppresses exosome biogenesis and secretion via targeted inhibition of Ras/Raf/ERK1/2 signaling and hnRNP H1 in castration-resistant prostate cancer cells. Cancer Lett. PMID 28844715